Aromatic Compound degradation in Salinimicrobium xinjiangense DSM 19287
Subsystem of EMBL GEMs Salinimicrobium xinjiangense DSM 19287, a genome-scale metabolic model of Salinimicrobium xinjiangense DSM 19287. It holds 3 reactions and 1 gene.
The model file names no subsystems; reactions are grouped by the subsystem or pathway that their identifiers have in BiGG, VMH, KEGG or MetaCyc, so a group may be only a fragment of its pathway.

1. Benzoylsuccinyl-CoA thiolase
   CoA + 4 H+ + O-Succinylbenzoyl-CoA ⇌ Succinyl-CoA + Benzoyl-CoA  (cytosol)

2. Succinyl:benzoate CoA transferase
   4 H+ + Succinyl-CoA + Benzoate ⇌ Succinate + Benzoyl-CoA  (cytosol)
   Genes: WP_037373532.1

3. Succinyl:4-hydroxybenzoate CoA transferase
   4-Hydroxybenzoate + Succinyl-CoA ⇌ Succinate + 4 hydroxybenoyl CoA  (cytosol)
   Genes: WP_037373532.1